Protein homeostasis > ubiquitin-proteasome system > 26S proteasome > 19S regulatory particle > non-ATPase components > regulatory component RPN3
Miscanthus sinensis, MapMan bin assignment (PLAZA 5.0)

Identifier: 19.2.5.2.2.3
Parent bin: Protein homeostasis > ubiquitin-proteasome system > 26S proteasome > 19S regulatory particle > non-ATPase components

Genes assigned to this bin (2):
- Misin13G154600
- MisinT273900
